S-adenosyl-L-methionine biosynthesis in Mycolicibacterium peregrinum

Class: Amino-acid biosynthesis. Proteins placed by automatic annotation (unreviewed entries).

Sub-pathway: S-adenosyl-L-methionine from L-methionine
Step 1 of 1: methionine adenosyltransferase (EC 2.5.1.6). Genes: metK (EJD98_14050, A0A1X2BDH9)
  L-methionine + ATP + H2O = S-adenosyl-L-methionine + phosphate + diphosphate [RHEA:21080]
